Organism: Rubripirellula reticaptiva. Proteins placed by automatic annotation (unreviewed entries).

Sub-pathway: isopentenyl diphosphate from 1-deoxy-D-xylulose 5-phosphate
Step 1 of 6: 1-deoxy-D-xylulose-5-phosphate reductoisomerase (EC 1.1.1.267). Genes: dxr (Poly59_07260, A0A5C6FBA4)
  2-C-methyl-D-erythritol 4-phosphate + NADP(+) = 1-deoxy-D-xylulose 5-phosphate + NADPH + H(+) [RHEA:13717]
Step 2 of 6: 2-C-methyl-D-erythritol 4-phosphate cytidylyltransferase (EC 2.7.7.60). Genes: ispD (Poly59_51300, A0A5C6EIF4)
  2-C-methyl-D-erythritol 4-phosphate + CTP + H(+) = 4-CDP-2-C-methyl-D-erythritol + diphosphate [RHEA:13429]
Step 3 of 6: 4-(cytidine 5'-diphospho)-2-C-methyl-D-erythritol kinase (EC 2.7.1.148). Genes: ispE (Poly59_26910, A0A5C6EPR2)
  4-CDP-2-C-methyl-D-erythritol + ATP = 4-CDP-2-C-methyl-D-erythritol 2-phosphate + ADP + H(+) [RHEA:18437]
Step 4 of 6: 2-C-methyl-D-erythritol 2,4-cyclodiphosphate synthase (EC 4.6.1.12). Genes: ispF (Poly59_04360, A0A5C6FCZ2)
  4-CDP-2-C-methyl-D-erythritol 2-phosphate = 2-C-methyl-D-erythritol 2,4-cyclic diphosphate + CMP [RHEA:23864]
Step 5 of 6: (E)-4-hydroxy-3-methylbut-2-enyl-diphosphate synthase (flavodoxin) (EC 1.17.7.3). Genes: ispG (Poly59_34080, A0A5C6EPX0)
  (2E)-4-hydroxy-3-methylbut-2-enyl diphosphate + oxidized [flavodoxin] + H2O + 2 H(+) = 2-C-methyl-D-erythritol 2,4-cyclic diphosphate + reduced [flavodoxin] [RHEA:43604]
Step 6 of 6: 4-hydroxy-3-methylbut-2-enyl diphosphate reductase (EC 1.17.7.4). Genes: ispH (Poly59_02860, A0A5C6FCL1)
  dimethylallyl diphosphate + 2 oxidized [2Fe-2S]-[ferredoxin] + H2O = (2E)-4-hydroxy-3-methylbut-2-enyl diphosphate + 2 reduced [2Fe-2S]-[ferredoxin] + 2 H(+) [RHEA:24825]
  isopentenyl diphosphate + 2 oxidized [2Fe-2S]-[ferredoxin] + H2O = (2E)-4-hydroxy-3-methylbut-2-enyl diphosphate + 2 reduced [2Fe-2S]-[ferredoxin] + 2 H(+) [RHEA:24488]

Pathway: isopentenyl diphosphate biosynthesis via DXP pathway (isoprenoid biosynthesis) in Rubripirellula reticaptiva.
